Respiratory chain in Wolinella succinogenes DSM 1740 DSMZ 1740
Subsystem of EMBL GEMs Wolinella succinogenes DSM 1740 DSMZ 1740, a genome-scale metabolic model of Wolinella succinogenes DSM 1740 DSMZ 1740. It holds 3 reactions and 8 genes.
The model file names no subsystems; reactions are grouped by the subsystem or pathway that their identifiers have in BiGG, VMH, KEGG or MetaCyc, so a group may be only a fragment of its pathway.

- Nicotinamide adenine dinucleotide phosphate + Reduced ferredoxin <=> H+ + Nicotinamide adenine dinucleotide phosphate - reduced + Oxidized ferredoxin in the cytosol. FRDO (EC 1.18.1.2), no gene assigned.
- 2 H+ [cytosol] + 2 Ferricytochrome c-553 [cytosol] + Menaquinol 6 [cytosol] => 4 H+ [extracellular space] + Menaquinone 6 [cytosol] + 2 Ferrocytochrome c-553 [cytosol]. BC10 new, encoded by WP_011138626.1 and WP_011139928.1 and WP_011139929.1 and WP_011139930.1.
- 2 H+ [cytosol] + H2 [extracellular space] + Menaquinone 6 [cytosol] => 2 H+ [extracellular space] + Menaquinol 6 [cytosol]. HYDA1, encoded by WP_011139495.1 and WP_011139496.1 and WP_011139497.1 and WP_011139498.1.